Nonribosomal peptide structures - Planktothrix rubescens
KEGG pathway prun01054
Organism: Planktothrix rubescens (Prokaryotes > Bacteria > Cyanobacteriota > Planktothrix)
Genes are placed on KEGG's reference pathway by orthology. The organism may not use every step.
Class: Metabolism > Metabolism of terpenoids and polyketides

[Genes]
* ppsE (PCC7821_04298): Phthiocerol synthesis polyketide synthase type I PpsE [K16127]
* lgrB (PCC7821_04296): Linear gramicidin synthase subunit [K16130]
* tycB (PCC7821_04295): Tyrocidine synthase 2 [K16131]
* tycC (PCC7821_04294): Tyrocidine synthase 3 [K16132]
* PCC7821_02409: Aspartate racemase [K01779; EC 5.1.1.13]
* eryG (PCC7821_04293): Erythromycin 3''-O-methyltransferase [K16134]
